Organism: Panaeolus cyanescens. Proteins placed by automatic annotation (unreviewed entries).

Member: 3-oxoacyl-[acyl-carrier-protein] reductase (EC 1.1.1.100); beta-ketoacyl-[acyl-carrier-protein] synthase I (EC 2.3.1.41). Genes: CVT24_009061 (A0A409VAF1)
  a (3R)-hydroxyacyl-[ACP] + NADP(+) = a 3-oxoacyl-[ACP] + NADPH + H(+) [RHEA:17397]
  a fatty acyl-[ACP] + malonyl-[ACP] + H(+) = a 3-oxoacyl-[ACP] + holo-[ACP] + CO2 [RHEA:22836]
Other members. Genes: CVT24_009327 (A0A409Y7Y7), CVT24_007416 (A0A409YKZ1), CVT24_011005 (A0A409YV85), CVT24_010534 (A0A409YYS4)

Pathway: fatty acid beta-oxidation (lipid metabolism) in Panaeolus cyanescens.
